Purine salvage in Parvicella tangerina AS29M-1

Genome GCF_907165195.1 (Bacteroidota); 3 of 5 orthologous groups present.

- XapA, Purine nucleoside phosphorylase (COG0005; EC 2.4.2.1): NYQ84_RS02640 (WP_258540764.1, 270 aa)
- Apt, Adenine/guanine phosphoribosyltransferases (COG0503; EC 2.4.2.7): NYQ84_RS02915 (WP_258540818.1, 175 aa)
- HptA, Hypoxanthine-guanine phosphoribosyltransferase (COG0634; EC 2.4.2.8): NYQ84_RS08340 (WP_310737129.1, 178 aa)
Not found in this genome: DeoD (COG0813), Hpt1 (COG2236)
